EMBL GEMs Nitratireductor soli ZZ 1: Glycolysis
Organism: Nitratireductor soli ZZ 1
3 reactions and 2 genes.
The model file names no subsystems; reactions are grouped by the subsystem or pathway that their identifiers have in BiGG, VMH, KEGG or MetaCyc, so a group may be only a fragment of its pathway.

1. Dehydrogluconokinase, EC 2.7.1.13
   ATP + 2 H+ + 2-Dehydro-D-gluconate => ADP + 6-Phospho-2-dehydro-D-gluconate  (cytosol)
   Genes: WP_048646372.1

2. Phosphogluconate 2 dehydrogenase, EC 1.1.1.43
   NADPH + 6-Phospho-2-dehydro-D-gluconate <=> 6-Phospho-D-gluconate + 2 H+ + NADP+  (cytosol)
   Genes: WP_048646325.1

3. GADktpp, EC 1.1.99.3
   FAD [cytosol] + D-Gluconate [periplasm] <=> FADH2 [cytosol] + 2-Dehydro-D-gluconate [periplasm]